Organism: Glycine max
Source: MapMan bin assignment (MapMan store resource 533)

Receptor protein (8):
- LOC100805107 (histidine kinase 2)
- LOC100776798 (histidine kinase 3)
- LOC100776599 (histidine kinase 4)
- LOC100818481 (histidine kinase 4)
- LOC100801546 (histidine kinase 3)
- LOC100789894 (histidine kinase 4)
- LOC100813204 (histidine kinase 4)
- LOC100781655 (histidine kinase 2)

Transducer (22):
LOC100817844, LOC100306589, LOC100776020, LOC100817681, LOC100800310, LOC100780856, LOC100803400, LOC100814937, LOC102670292, glyma.07g015600, LOC100306665, LOC102668782, LOC100500044, LOC100789608, LOC100787544, glyma.03g148600, LOC100777831, LOC100794149, LOC102663041, LOC100305640, glyma.07g253100, LOC100798055

Signalling pathway activator (1):
- LOC100790376 (histidine kinase CKI1)

B-type ARR response activator (26):
glyma.05g115400, LOC100781102, LOC100803879, LOC100776075, glyma.10g101000, LOC100814930, LOC100817125, LOC100807822, LOC100781087, LOC102659569, LOC100797421, LOC100793391, LOC100778324, LOC100793913, glyma.18g010800, LOC100803040, LOC102670418, LOC102663776, LOC102662773, LOC100809583, LOC100804937, LOC100795697, LOC100806394, LOC100809002, LOC100777171,
LOC102662017

A-type ARR response regulator (19):
LOC100527828, LOC100499827, LOC100787696, LOC100527518, glyma.15g236200, LOC100786187, LOC100818762, LOC100790440, LOC100787436, LOC100306152, LOC100801334, LOC100305926, LOC100819165, LOC100796843, LOC100814494, LOC100778707, LOC100779833, LOC100804165, LOC100788079

MapMan bin: Phytohormone action > cytokinin > perception and signal transduction
Identifier: 11.4.2
Parent bin: Phytohormone action > cytokinin
Child terms with annotated genes: Phytohormone action > cytokinin > perception and signal transduction > receptor protein (AHK) (8); Phytohormone action > cytokinin > perception and signal transduction > signal transducer (AHP) (22); Phytohormone action > cytokinin > perception and signal transduction > signalling pathway activator (CKI1) (1); Phytohormone action > cytokinin > perception and signal transduction > B-type ARR response activator (26); Phytohormone action > cytokinin > perception and signal transduction > A-type ARR response regulator (19)
